# Coenzyme metabolism > iron-sulfur cluster assembly machinery > cytosolic CIA system

Organism: Oropetium thomaeum
Source: MapMan bin assignment (PLAZA 5.0)

Coenzyme metabolism > iron-sulfur cluster assembly machinery > cytosolic CIA system > assembly phase (3):
Ot_Chr1_g02673, Ot_Chr3_g12414, Ot_Chr6_g02057

Coenzyme metabolism > iron-sulfur cluster assembly machinery > cytosolic CIA system > transfer phase (6):
Ot_Chr4_g07562, Ot_Chr4_g07733, Ot_Chr5_gn36261, Ot_Chr6_gn37012, Ot_Chr7_g22994, Ot_Chr7_g24431

Identifier: 7.11.3
Parent bin: Coenzyme metabolism > iron-sulfur cluster assembly machinery
Child terms with annotated genes: Coenzyme metabolism > iron-sulfur cluster assembly machinery > cytosolic CIA system > assembly phase (3); Coenzyme metabolism > iron-sulfur cluster assembly machinery > cytosolic CIA system > transfer phase (6)
